L-isoleucine biosynthesis in Methanosarcina acetivorans C2A

Class: Amino-acid biosynthesis. Proteins placed by automatic annotation (unreviewed entries).

Sub-pathway: L-isoleucine from 2-oxobutanoate
Step 1 of 4: acetolactate synthase (EC 2.2.1.6). Genes: MA_3792 (Q8TJJ2), MA_3791 (Q8TJJ3)
  2 pyruvate + H(+) = (2S)-2-acetolactate + CO2 [RHEA:25249]
Step 4 of 4: branched-chain-amino-acid transaminase (EC 2.6.1.42). Genes: ilvE (MA_4349, Q8TI08)
  L-leucine + 2-oxoglutarate = 4-methyl-2-oxopentanoate + L-glutamate [RHEA:18321]
  L-isoleucine + 2-oxoglutarate = (S)-3-methyl-2-oxopentanoate + L-glutamate [RHEA:24801]
  L-valine + 2-oxoglutarate = 3-methyl-2-oxobutanoate + L-glutamate [RHEA:24813]
